PpGpp biosynthesis in Isoptericola jiangsuensis

Class: Purine metabolism. Proteins placed by automatic annotation (unreviewed entries).

Sub-pathway: ppGpp from GTP
Step 1 of 2: GTP diphosphokinase (EC 2.7.6.5). Genes: ATJ88_1985 (A0A2A9EYH9)
  GTP + ATP = guanosine 3'-diphosphate 5'-triphosphate + AMP [RHEA:22088]
